Pathway: Carbapenem biosynthesis - Emiliania huxleyi
KEGG pathway ehx00332
Organism: Emiliania huxleyi (Eukaryotes > Protists > other Eukaryota > Haptophyta)
Genes are placed on KEGG's reference pathway by orthology. The organism may not use every step.
Class: Metabolism > Biosynthesis of other secondary metabolites

Carbapenems are broad-spectrum beta-lactam antibiotics, which are often considered as the antibiotics of last resort. A naturally occurring carbapenem, thienamycin, was first discovered in Streptomyces cattleya. This diagram shows how a simple carbapenem, carbapenem-3-carboxylate, is synthesized from malonyl-CoA and pyrroline-5-carboxylate. For structurally complex carbapenems, such as thienamycin, olivanic acid, epi-thienamycin and carbapenems of the OA-6129 group, uncertainty remains about the mechanism and timing for the inversion of the C-5 carbapenam bridgehead, the desaturation of the C-2/C-3 bond and the attachment of the C-2 and C-6 side chains.

Reactions:
- L-Glutamate => L-Glutamyl 5-phosphate. ATP + L-Glutamate <=> ADP + L-Glutamyl 5-phosphate (R00239, EC 2.7.2.11). Catalysed by glutamate 5-kinase: EMIHUDRAFT_74181, EMIHUDRAFT_75442.
- L-Glutamyl 5-phosphate => L-Glutamate 5-semialdehyde. L-Glutamate 5-semialdehyde + Orthophosphate + NADP+ <=> L-Glutamyl 5-phosphate + NADPH + H+ (R03313, EC 1.2.1.41). Catalysed by glutamate-5-semialdehyde dehydrogenase: EMIHUDRAFT_198402, EMIHUDRAFT_456543.
